Organism: Oryza brachyantha
Source: MapMan bin assignment (PLAZA 5.0)

Genes assigned to this bin (1):
- OB01G38580

MapMan bin: Redox homeostasis > tocopherol biosynthesis > phytyl-phosphate kinase (VTE6)
Identifier: 10.6.8
Parent bin: Redox homeostasis > tocopherol biosynthesis
